MapMan bin: amino acid metabolism > synthesis > aromatic aa > tryptophan
Species: Physcomitrium patens
Database: MapMan bin assignment (MapMan 3, cosmoss V1.6)
Identifier: 13.1.6.5
Parent bin: amino acid metabolism > synthesis > aromatic aa
Child terms with annotated genes: amino acid metabolism > synthesis > aromatic aa > tryptophan > anthranilate synthase (8); amino acid metabolism > synthesis > aromatic aa > tryptophan > anthranilate phosphoribosyltransferase (6); amino acid metabolism > synthesis > aromatic aa > tryptophan > phosphoribosyanthranilate isomerase (8); amino acid metabolism > synthesis > aromatic aa > tryptophan > indole-3-glycerol phosphate synthase (2); amino acid metabolism > synthesis > aromatic aa > tryptophan > tryptophan synthase (8)

Genes assigned to this bin (7):
- Pp1s375_14V6.1
- Pp1s375_16V6.1
- Pp1s120_96V6.1
- Pp1s375_14V6.2
- Pp1s280_48V6.1
- Pp1s280_45V6.1
- Pp1s69_195V6.1

Further genes annotated to more specific terms (25):
Pp1s173_123V6.1, Pp1s12_116V6.1, Pp1s381_24V6.1, Pp1s198_161V6.1, Pp1s154_130V6.1, Pp1s70_198V6.2, Pp1s3_514V6.1, Pp1s3_514V6.2, Pp1s330_9V6.2, Pp1s67_100V6.1, Pp1s67_100V6.2, Pp1s13_142V6.2, Pp1s149_275V6.1, Pp1s13_142V6.1, Pp1s77_252V6.1, Pp1s8410_2V6.1, Pp1s330_9V6.1, Pp1s13_142V6.3, Pp1s70_198V6.1, Pp1s13_142V6.4, Pp1s68_239V6.1, Pp1s48_37V6.2, Pp1s70_198V6.3, Pp1s154_79V6.2, Pp1s154_79V6.1
